Purine biosynthesis in Methylomarinovum caldicuralii IT-9

Genome GCF_033126985.1 (Gammaproteobacteria); 15 of 20 orthologous groups present.

- PurF, Glutamine phosphoribosylpyrophosphate amidotransferase (COG0034; EC 2.4.2.14): MCIT9_RS07635 (WP_317704321.1, 500 aa)
- PurD, Phosphoribosylamine-glycine ligase (COG0151; EC 6.3.4.13): MCIT9_RS01655 (WP_317705695.1, 425 aa)
- PurT, Formate-dependent phosphoribosylglycinamide formyltransferase (COG0027; EC 2.1.2.-): MCIT9_RS08365 (WP_317704448.1, 398 aa)
- PurL1, Phosphoribosylformylglycinamidine (FGAM) synthase, synthetase domain (COG0046; EC 6.3.5.3): MCIT9_RS04805 (WP_317706275.1, 1288 aa)
- PurL2, Phosphoribosylformylglycinamidine (FGAM) synthase, glutamine amidotransferase domain (COG0047; EC 6.3.5.3): MCIT9_RS04805 (WP_317706275.1, 1288 aa)
- PurM, Phosphoribosylaminoimidazole (AIR) synthetase (COG0150; EC 6.3.3.1): MCIT9_RS12935 (WP_317705288.1, 349 aa)
- PurK, Phosphoribosylaminoimidazole carboxylase (NCAIR synthetase) (COG0026; EC 6.3.4.18): MCIT9_RS03560 (WP_317706044.1, 359 aa)
- PurE, Phosphoribosylcarboxyaminoimidazole (NCAIR) mutase (COG0041; EC 5.4.99.18): MCIT9_RS03565 (WP_317706045.1, 167 aa)
- PurC, Phosphoribosylaminoimidazole-succinocarboxamide (SAICAR) synthase (COG0152; EC 6.3.2.6): MCIT9_RS11755 (WP_317705067.1, 297 aa)
- PurB, Adenylosuccinate lyase (COG0015; EC 4.3.2.2): MCIT9_RS02945 (WP_317705936.1, 454 aa)
- PurH, Phosphoribosylaminoimidazolecarboxamide formyltransferase (AICAR transformylase) (COG0138; EC 2.1.2.3): MCIT9_RS04860 (WP_317706284.1, 519 aa)
- PurA, Adenylosuccinate synthase (COG0104; EC 6.3.4.4): MCIT9_RS01845 (WP_317705733.1, 430 aa)
- GuaB, IMP dehydrogenase/GMP reductase (COG0516; EC 1.1.1.205): MCIT9_RS03085 (WP_317705962.1, 489 aa)
- GuaA1, GMP synthase, glutamine amidotransferase domain (COG0518; EC 6.3.5.2): MCIT9_RS03090 (WP_317706687.1, 525 aa)
- GuaA2, GMP synthase, PP-ATPase domain/subunit (COG0519; EC 6.3.5.2): MCIT9_RS03090 (WP_317706687.1, 525 aa)
Not found in this genome: PurN (COG0299), PurU (COG0788), PurS (COG1828), PurP (COG1759), PurO (COG3363)
